Fatty acid biosynthesis in Heliornis fulica

Class: Lipid metabolism. Proteins placed by automatic annotation (unreviewed entries).

Member: 3-hydroxyacyl-[acyl-carrier-protein] dehydratase (EC 4.2.1.59); 3-oxoacyl-[acyl-carrier-protein] reductase (EC 1.1.1.100); beta-ketoacyl-[acyl-carrier-protein] synthase I (EC 2.3.1.41); [acyl-carrier-protein] S-malonyltransferase (EC 2.3.1.39); enoyl-[acyl-carrier-protein] reductase (NADPH, Re-specific) (EC 1.3.1.39); enoyl-[acyl-carrier-protein] reductase (EC 1.3.1.104); [acyl-carrier-protein] S-acetyltransferase (EC 2.3.1.38); oleoyl-[acyl-carrier-protein] hydrolase (EC 3.1.2.14). Genes: Fasn (HELFUL_R14288, A0A7L2B4S5)
  a (3R)-hydroxyacyl-[ACP] = a (2E)-enoyl-[ACP] + H2O [RHEA:13097]
  (3R)-hydroxydecanoyl-[ACP] = (2E)-decenoyl-[ACP] + H2O [RHEA:41860]
  a (3R)-hydroxyacyl-[ACP] + NADP(+) = a 3-oxoacyl-[ACP] + NADPH + H(+) [RHEA:17397]
  a fatty acyl-[ACP] + malonyl-[ACP] + H(+) = a 3-oxoacyl-[ACP] + holo-[ACP] + CO2 [RHEA:22836]
  holo-[ACP] + malonyl-CoA = malonyl-[ACP] + CoA [RHEA:41792]
  dodecanoyl-[ACP] + malonyl-[ACP] + H(+) = 3-oxotetradecanoyl-[ACP] + holo-[ACP] + CO2 [RHEA:41884]
  tetradecanoyl-[ACP] + malonyl-[ACP] + H(+) = 3-oxohexadecanoyl-[ACP] + holo-[ACP] + CO2 [RHEA:41900]
  decanoyl-[ACP] + malonyl-[ACP] + H(+) = 3-oxododecanoyl-[ACP] + holo-[ACP] + CO2 [RHEA:41868]
  hexanoyl-[ACP] + malonyl-[ACP] + H(+) = 3-oxooctanoyl-[ACP] + holo-[ACP] + CO2 [RHEA:41836]
  octanoyl-[ACP] + malonyl-[ACP] + H(+) = 3-oxodecanoyl-[ACP] + holo-[ACP] + CO2 [RHEA:41852]
  butanoyl-[ACP] + malonyl-[ACP] + H(+) = 3-oxohexanoyl-[ACP] + holo-[ACP] + CO2 [RHEA:41820]
  a 2,3-saturated acyl-[ACP] + NADP(+) = a (2E)-enoyl-[ACP] + NADPH + H(+) [RHEA:22564]
  (3R)-hydroxyhexadecanoyl-[ACP] = (2E)-hexadecenoyl-[ACP] + H2O [RHEA:41908]
  (3R)-hydroxydodecanoyl-[ACP] = (2E)-dodecenoyl-[ACP] + H2O [RHEA:41876]
  3-oxobutanoyl-[ACP] + NADPH + H(+) = (3R)-hydroxybutanoyl-[ACP] + NADP(+) [RHEA:41804]
  (2E)-butenoyl-[ACP] + NADPH + H(+) = butanoyl-[ACP] + NADP(+) [RHEA:41812]
  (3R)-hydroxyoctanoyl-[ACP] = (2E)-octenoyl-[ACP] + H2O [RHEA:41844]
  3-oxohexadecanoyl-[ACP] + NADPH + H(+) = (3R)-hydroxyhexadecanoyl-[ACP] + NADP(+) [RHEA:41904]
  (3R)-hydroxyhexanoyl-[ACP] = (2E)-hexenoyl-[ACP] + H2O [RHEA:41828]
  3-oxodecanoyl-[ACP] + NADPH + H(+) = (3R)-hydroxydecanoyl-[ACP] + NADP(+) [RHEA:41856]
  (3R)-hydroxytetradecanoyl-[ACP] = (2E)-tetradecenoyl-[ACP] + H2O [RHEA:41892]
  3-oxohexanoyl-[ACP] + NADPH + H(+) = (3R)-hydroxyhexanoyl-[ACP] + NADP(+) [RHEA:41824]
  hexadecanoyl-[ACP] + malonyl-[ACP] + H(+) = 3-oxooctadecanoyl-[ACP] + holo-[ACP] + CO2 [RHEA:41916]
  3-oxooctanoyl-[ACP] + NADPH + H(+) = (3R)-hydroxyoctanoyl-[ACP] + NADP(+) [RHEA:41840]
  (3R)-hydroxybutanoyl-[ACP] = (2E)-butenoyl-[ACP] + H2O [RHEA:41808]
  acetyl-[ACP] + malonyl-[ACP] + H(+) = 3-oxobutanoyl-[ACP] + holo-[ACP] + CO2 [RHEA:41800]
  3-oxotetradecanoyl-[ACP] + NADPH + H(+) = (3R)-hydroxytetradecanoyl-[ACP] + NADP(+) [RHEA:41888]
  (2E)-decenoyl-[ACP] + NADPH + H(+) = decanoyl-[ACP] + NADP(+) [RHEA:41864]
  (2E)-dodecenoyl-[ACP] + NADPH + H(+) = dodecanoyl-[ACP] + NADP(+) [RHEA:41880]
  (2E)-octadecenoyl-[ACP] + NADPH + H(+) = octadecanoyl-[ACP] + NADP(+) [RHEA:41928]
  (2E)-octenoyl-[ACP] + NADPH + H(+) = octanoyl-[ACP] + NADP(+) [RHEA:41848]
  (3R)-hydroxyoctadecanoyl-[ACP] = (2E)-octadecenoyl-[ACP] + H2O [RHEA:41924]
  holo-[ACP] + acetyl-CoA = acetyl-[ACP] + CoA [RHEA:41788]
  tetradecanoyl-[ACP] + H2O = tetradecanoate + holo-[ACP] + H(+) [RHEA:30123]
  3-oxooctadecanoyl-[ACP] + NADPH + H(+) = (3R)-hydroxyoctadecanoyl-[ACP] + NADP(+) [RHEA:41920]
  (2E)-tetradecenoyl-[ACP] + NADPH + H(+) = tetradecanoyl-[ACP] + NADP(+) [RHEA:41896]
  3-oxododecanoyl-[ACP] + NADPH + H(+) = (3R)-hydroxydodecanoyl-[ACP] + NADP(+) [RHEA:41872]
  (2E)-hexenoyl-[ACP] + NADPH + H(+) = hexanoyl-[ACP] + NADP(+) [RHEA:41832]
  (2E)-hexadecenoyl-[ACP] + NADPH + H(+) = hexadecanoyl-[ACP] + NADP(+) [RHEA:41912]
  hexadecanoyl-[ACP] + H2O = hexadecanoate + holo-[ACP] + H(+) [RHEA:41932]
Member: [acyl-carrier-protein] S-malonyltransferase (EC 2.3.1.39). Genes: Easb (HELFUL_R09134, A0A7L2AEM9), Mcat (HELFUL_R09525, A0A7L2AYC6)
  holo-[ACP] + malonyl-CoA = malonyl-[ACP] + CoA [RHEA:41792]
Member: very-long-chain (3R)-3-hydroxyacyl-CoA dehydratase (EC 4.2.1.134). Genes: Hacd1 (HELFUL_R02159, A0A7L2ANW1), Hacd2 (HELFUL_R00082, A0A7L2ASG2), Hacd4 (HELFUL_R02057, A0A7L2BER4)
  a very-long-chain (3R)-3-hydroxyacyl-CoA = a very-long-chain (2E)-enoyl-CoA + H2O [RHEA:45812]
  (3R)-hydroxyhexadecanoyl-CoA = (2E)-hexadecenoyl-CoA + H2O [RHEA:39159]
